One subsystem of AGORA2 Proteus vulgaris NCTC13145, a genome-scale metabolic model of Proteus vulgaris NCTC13145, version 2.01: 13 reactions and 13 genes.
Reactions are grouped by the subsystem they have in other AGORA2 strains.

reaction | equation | compartment | EC | gene rule | PMID
Erythrose 4-phosphate dehydrogenase | D-Erythrose 4-phosphate + H2O + NAD+ <=> 4-Phospho-D-erythronate + 2 H+ + NADH | cytoplasm | 1.2.1.72 | Proteus_vulgaris_NCTC13145__.RAST.CDS.3508 or Proteus_vulgaris_NCTC13145__.RAST.CDS.2729 | -
Erythronate 4-phosphate (4per) dehydrogenase | 4-Phospho-D-erythronate + NAD+ <=> H+ + NADH + 2-Oxo-3-hydroxy-4-phosphobutanoate | cytoplasm | 1.1.1.290 | Proteus_vulgaris_NCTC13145__.RAST.CDS.3061 or Proteus_vulgaris_NCTC13145__.RAST.CDS.3058 or Proteus_vulgaris_NCTC13145__.RAST.CDS.3059 or Proteus_vulgaris_NCTC13145__.RAST.CDS.3060 | -
O-Phospho-4-hydroxy-L-threonine:2-oxoglutarate aminotransferase | L-glutamate + 2-Oxo-3-hydroxy-4-phosphobutanoate <=> 2-Oxoglutarate + O-Phospho-4-hydroxy-L-threonine | cytoplasm | 2.6.1.52 | Proteus_vulgaris_NCTC13145__.RAST.CDS.342 | -
4-Hydroxy-L-threonine synthase | H2O + O-Phospho-4-hydroxy-L-threonine => 4-Hydroxy-L-threonine + phosphate | cytoplasm | 4.2.3.1 | Proteus_vulgaris_NCTC13145__.RAST.CDS.2449 or Proteus_vulgaris_NCTC13145__.RAST.CDS.2450 | -
NAD-dependent threonine 4-phosphate dehydrogenase | NAD+ + O-Phospho-4-hydroxy-L-threonine <=> 2-Amino-3-oxo-4-phosphonooxybutyrate + H+ + NADH | cytoplasm | 1.1.1.262 | Proteus_vulgaris_NCTC13145__.RAST.CDS.1044 | -
pyridoxine 5-phosphate synthase | 3-Amino-2-oxopropyl phosphate + 1-deoxy-D-xylulose 5-phosphate => 2 H2O + H+ + Pyridoxine 5-phosphate + phosphate | cytoplasm | 2.6.99.2 | Proteus_vulgaris_NCTC13145__.RAST.CDS.561 | -
Pyridoxine 5-Phosphate Oxidase | O2 + Pyridoxine 5-phosphate => Hydrogen peroxide + Pyridoxal 5-phosphate | cytoplasm | 1.4.3.5 | Proteus_vulgaris_NCTC13145__.RAST.CDS.3968 | -
pyridoxine 5-phosphate oxidase (anaerboic | NAD+ + Pyridoxine 5-phosphate => H+ + NADH + Pyridoxal 5-phosphate | cytoplasm | 1.4.3.5 | - | -
Pyridoxine biosynthesis glutamine amidotransferase | Glyceraldehyde 3-phosphate + L-glutamine + D-ribulose 5-phosphate(2-) => L-glutamate + 3 H2O + H+ + phosphate + Pyridoxal 5-phosphate | cytoplasm | 2.4.2.- | - | -
Pyridoxamine Kinase | ATP + Pyridoxamine => ADP + H+ + Pyridoxamine 5-phosphate | cytoplasm | 2.7.1.35 | Proteus_vulgaris_NCTC13145__.RAST.CDS.3966 | -
Pyridoxamine 5-Phosphate Oxidase | H2O + O2 + Pyridoxamine 5-phosphate => Hydrogen peroxide + Ammonium + Pyridoxal 5-phosphate | cytoplasm | 1.4.3.5 | Proteus_vulgaris_NCTC13145__.RAST.CDS.3968 | -
Pyridoxal Kinase | ATP + Pyridoxal => ADP + H+ + Pyridoxal 5-phosphate | cytoplasm | 2.7.1.35 | Proteus_vulgaris_NCTC13145__.RAST.CDS.3966 | -
Pyridoxine Kinase | ATP + Pyridoxine => ADP + H+ + Pyridoxine 5-phosphate | cytoplasm | 2.7.1.35 | Proteus_vulgaris_NCTC13145__.RAST.CDS.3966 | -

Subsystem: Vitamin B6 metabolism